Phenylalanine metabolism in Neisseria cinerea ATCC 14685
Subsystem of AGORA2 Neisseria cinerea ATCC 14685, a genome-scale metabolic model of Neisseria cinerea ATCC 14685, version 2.01. It holds 12 reactions and 11 genes.
Reactions are grouped by the subsystem they have in other AGORA2 strains.

1. 3-deoxy-D-arabino-heptulosonate 7-phosphate synthetase (DDPA), EC 4.1.2.15
   D-Erythrose 4-phosphate + Water + Phosphoenolpyruvate -> 2-Dehydro-3-deoxy-D-arabino-heptonate 7-phosphate + hydrogenphosphate  (cytoplasm)
   Genes: g.2181.peg.529 and unknown genes

2. 3-dehydroquinate synthase (DHQS), EC 4.2.3.4
   2-Dehydro-3-deoxy-D-arabino-heptonate 7-phosphate -> 3-Dehydroquinate + hydrogenphosphate  (cytoplasm)
   Genes: g.2181.peg.1761

3. 3-dehydroquinate dehydratase, irreversible (DHQTi), EC 4.2.1.10
   3-Dehydroquinate -> 3-Dehydroshikimate + Water  (cytoplasm)
   Genes: g.2181.peg.1164

4. shikimate dehydrogenase (SHK3Dr), EC 1.1.1.25
   3-Dehydroshikimate + proton + Nicotinamide adenine dinucleotide phosphate - reduced <-> Nicotinamide adenine dinucleotide phosphate + Shikimate  (cytoplasm)
   Genes: g.2181.peg.1834

5. shikimate kinase (SHKK), EC 2.7.1.71
   ATP + Shikimate -> ADP + proton + Shikimate 5-phosphate  (cytoplasm)
   Genes: 546262.4.913_1.peg

6. 3-phosphoshikimate 1-carboxyvinyltransferase (PSCVT), EC 2.5.1.19
   Phosphoenolpyruvate + Shikimate 5-phosphate <-> 5-O-(1-Carboxyvinyl)-3-phosphoshikimate + hydrogenphosphate  (cytoplasm)
   Genes: 546262.4.39.peg

7. chorismate synthase (CHORS), EC 4.2.3.5
   5-O-(1-Carboxyvinyl)-3-phosphoshikimate -> chorismate + hydrogenphosphate  (cytoplasm)
   Genes: 546262.4.1582_9.peg

8. chorismate mutase (CHORM), EC 5.4.99.5
   chorismate -> Prephenate  (cytoplasm)
   Genes: 546262.4.1066_10_13.peg

9. L-arogenate:2-oxoglutarate aminotransferase (LARGNAT), EC 2.6.1.57
   L-Arogenate + Oxaloacetate <-> L-aspartate + Prephenate  (cytoplasm)
   Genes: 546262.4.1580_16.peg or 546262.4.860_21.peg

10. prephenate dehydratase (PPNDH), EC 4.2.1.51
   proton + Prephenate -> Carbon dioxide + Water + keto-phenylpyruvate  (cytoplasm)
   Genes: 546262.4.1066_10_13.peg

11. Phenylalanine Transaminase (PHETA1), EC 2.6.1.1, 2.6.1.42, 2.6.1.5, 2.6.1.57, 2.6.1.58, 2.6.1.9
   2-Oxoglutarate + L-phenylalanine <-> L-glutamate + keto-phenylpyruvate  (cytoplasm)
   Genes: 546262.4.1580_16.peg or 546262.4.860_21.peg

12. L-Phenylalanine Carboxy-Lyase (PHYCBOXL), EC 4.1.1.28, 4.1.1.53
   proton + L-phenylalanine -> Carbon dioxide + 2-phenylethanamine  (cytoplasm)
   Genes: g.2181.peg.692

Genes: 546262.4.1066_10_13.peg, 546262.4.1582_9.peg, g.2181.peg.529, g.2181.peg.1761, g.2181.peg.1164, 546262.4.1580_16.peg, 546262.4.860_21.peg, g.2181.peg.692, 546262.4.39.peg, g.2181.peg.1834, 546262.4.913_1.peg